Organism: Aspergillus rambellii. Proteins placed by automatic annotation (unreviewed entries).

Sub-pathway: (R)-lactate from methylglyoxal
Step 1 of 2: lactoylglutathione lyase (EC 4.4.1.5). Genes: ARAM_007108 (A0A0F8X3J9)
  (R)-S-lactoylglutathione = methylglyoxal + glutathione [RHEA:19069]
Step 2 of 2: hydroxyacylglutathione hydrolase (EC 3.1.2.6). Genes: ARAM_006902 (A0A0F8V1R4)
  an S-(2-hydroxyacyl)glutathione + H2O = a 2-hydroxy carboxylate + glutathione + H(+) [RHEA:21864]

Pathway: methylglyoxal degradation (secondary metabolite metabolism) in Aspergillus rambellii.
